676787872 targets
Sisymbrium irio, PlantRegMap

Method: promoter motif matches that lie in conserved elements or pass the FunTFBS conservation filter

Targets with a functional binding site (FunTFBS) (65):
676713948 676744696 676743138 676725282 676735950 676749784 676726908 676749026 676710482 676727780 676783654 676752110 676774656 676769256 676781730 676743140 676746164 676752248 676716672 676782402 676729542 676781320 676779778 676772022 676765434
676725894 676760912 676720764 676713102 676752108 676742144 676719838 676748094 676769258 676769580 676735948 676765996 676746390 676782208 676784934 676756474 676737138 676717682 676740838 676737358 676725280 676768728 676724606 676782042 676750154
676735146 676755822 676719496 676720358 676748614 676747098 676756824 676753370 676732044 676742164 676744386 676712982 676768556 676781624 676737302

Targets with a motif in a conserved element (190):
676742738, 676782046, 676707906, 676739390, 676722808, 676725840, 676720476, 676752300, 676734884, 676732458, 676788892, 676726506, 676740694, 676775346, 676752810, 676767726, 676750116, 676725698, 676720016, 676738094, 676792022, 676793748, 676746476, 676743818, 676754870,
676778540, 676756198, 676789934, 676708078, 676732808, 676727364, 676716482, 676711728, 676717954, 676766450, 676783616, 676724672, 676787010, 676775848, 676790120, 676753392, 676760340, 676788054, 676774764, 676739304, 676747966, 676768514, 676758168, 676750762, 676749588,
676728164, 676723132, 676766118, 676776710, 676753550, 676715574, 676739556, 676744834, 676736458, 676768082, 676786152, 676711244, 676708950, 676774730, 676782134, 676717438, 676773630, 676719362, 676753858, 676708790, 676717036, 676769624, 676715710, 676724578, 676751202,
676716550, 676754622, 676763460, 676765654, 676713990, 676757444, 676783236, 676727082, 676769664, 676789818, 676709158, 676740312, 676739392, 676779344, 676747038, 676764498, 676745438, 676757058, 676786712, 676713622, 676753394, 676735908, 676751204, 676747680, 676790982,
676716100, 676758830, 676718816, 676781856, 676734150, 676765102, 676789840, 676793520, 676781630, 676725074, 676742028, 676749506, 676783476, 676792234, 676763510, 676720482, 676780918, 676758170, 676709376, 676767666, 676752306, 676768132, 676712470, 676713634, 676782414,
676782724, 676709374, 676794558, 676724446, 676717580, 676708604, 676723804, 676721484, 676762492, 676752106, 676767658, 676734448, 676720238, 676728084, 676712556, 676746576, 676709732, 676734560, 676760826, 676792614, 676730430, 676713400, 676718370, 676717304, 676765730,
676780124, 676727222, 676780854, 676735772, 676741066, 676747986, 676794714, 676777770, 676723010, 676707816, 676720982, 676775418, 676773342, 676788742, 676733496, 676713798, 676718680, 676761930, 676750758, 676783230, 676745210, 676767958, 676722010, 676785940, 676787012,
676724188, 676714644, 676752364, 676777484, 676732812, 676763458, 676772896, 676789672, 676716412, 676730452, 676723404, 676788070, 676740294, 676738282, 676711268
